Organism: Larkinella knui. Proteins placed by automatic annotation (unreviewed entries).

Sub-pathway: 2-amino-4-hydroxy-6-hydroxymethyl-7,8-dihydropteridine diphosphate from 7,8-dihydroneopterin triphosphate
Step 3 of 4: dihydroneopterin aldolase (EC 4.1.2.25). Genes: folB (EHT87_10855, A0A3P1CRA9)
  7,8-dihydroneopterin = 6-hydroxymethyl-7,8-dihydropterin + glycolaldehyde [RHEA:10540]

Sub-pathway: 5,6,7,8-tetrahydrofolate from 7,8-dihydrofolate
Step 1 of 1: dihydrofolate reductase (EC 1.5.1.3). Genes: EHT87_23635 (A0A3P1CDT4)
  (6S)-5,6,7,8-tetrahydrofolate + NADP(+) = 7,8-dihydrofolate + NADPH + H(+) [RHEA:15009]

Not placed at a step:
Other members. Genes: folK (EHT87_13700, A0A3P1CQN8)

Pathway: tetrahydrofolate biosynthesis (cofactor biosynthesis) in Larkinella knui.
